MapMan bin: Chromatin organisation > post-translational histone modification > histone acetylation > HD1-type histone deacetylase family > class-I histone deacetylase activities > HDA9-PWR deacetylation complex
Species: Physcomitrium patens
Database: MapMan bin assignment (MapMan store resource 542)
Identifier: 12.3.2.3.1.1
Parent bin: Chromatin organisation > post-translational histone modification > histone acetylation > HD1-type histone deacetylase family > class-I histone deacetylase activities
Child terms with annotated genes: Chromatin organisation > post-translational histone modification > histone acetylation > HD1-type histone deacetylase family > class-I histone deacetylase activities > HDA9-PWR deacetylation complex > deacetylase component HDA9 (1); Chromatin organisation > post-translational histone modification > histone acetylation > HD1-type histone deacetylase family > class-I histone deacetylase activities > HDA9-PWR deacetylation complex > component PWR (7); Chromatin organisation > post-translational histone modification > histone acetylation > HD1-type histone deacetylase family > class-I histone deacetylase activities > HDA9-PWR deacetylation complex > component HOS15 (1)

Chromatin organisation > post-translational histone modification > histone acetylation > HD1-type histone deacetylase family > class-I histone deacetylase activities > HDA9-PWR deacetylation complex > deacetylase component HDA9 (1):
- pp3c6_5800v3.1

Chromatin organisation > post-translational histone modification > histone acetylation > HD1-type histone deacetylase family > class-I histone deacetylase activities > HDA9-PWR deacetylation complex > component PWR (7):
- pp3c11_8780v3.1
- pp3c11_8790v3.1
- pp3c12_21290v3.1
- pp3c12_21500v3.1
- pp3c4_6990v3.1
- pp3c4_7100v3.1
- pp3c7_16800v3.1

Chromatin organisation > post-translational histone modification > histone acetylation > HD1-type histone deacetylase family > class-I histone deacetylase activities > HDA9-PWR deacetylation complex > component HOS15 (1):
- pp3c13_5760v3.1
